Glycolysis in Musicola paradisiaca Ech703

Genome GCF_000023545.1 (Gammaproteobacteria); 11 of 18 orthologous groups present.

- Glk, Glucokinase (COG0837; EC 2.7.1.2): DD703_RS00115 (WP_012763666.1, 322 aa)
- Pgi, Glucose-6-phosphate isomerase (COG0166; EC 5.3.1.9): DD703_RS02345 (WP_012764093.1, 550 aa)
- PfkA, 6-phosphofructokinase, ATP- or PPi-dependent (COG0205; EC 2.7.1.11;EC 2.7.1.90): DD703_RS19075 (WP_015855457.1, 320 aa)
- RbsK, 6-phosphofructokinase, ribokinase family (COG0524; EC 2.7.1.11): DD703_RS06900 (WP_012764998.1, 340 aa), DD703_RS17880 (WP_015855247.1, 311 aa), DD703_RS17960 (WP_015855263.1, 312 aa), DD703_RS19440 (WP_015855532.1, 310 aa), DD703_RS19870 (WP_015855619.1, 308 aa)
- Fba, Fructose bisphosphate aldolase, class II (COG0191; EC 4.1.2.13): DD703_RS02830 (WP_012764185.1, 358 aa)
- TpiA, Triosephosphate isomerase (COG0149; EC 5.3.1.1): DD703_RS10745 (WP_015853851.1, 261 aa), DD703_RS19055 (WP_015855453.1, 255 aa)
- GapA, Glyceraldehyde-3-phosphate dehydrogenase (COG0057; EC 1.2.1.12): DD703_RS02820 (WP_012764183.1, 338 aa), DD703_RS09210 (WP_012765455.1, 337 aa), DD703_RS09850 (WP_012765580.1, 331 aa)
- Pgk, 3-phosphoglycerate kinase (COG0126; EC 2.7.2.3): DD703_RS02825 (WP_012764184.1, 387 aa)
- GpmA, Phosphoglycerate mutase, BPG-dependent (COG0588; EC 5.4.2.11): DD703_RS05850 (WP_012764785.1, 250 aa)
- Eno, Enolase (COG0148; EC 4.2.1.11): DD703_RS04260 (WP_012764480.1, 432 aa)
- PykF, Pyruvate kinase (COG0469; EC 2.7.1.40): DD703_RS08300 (WP_012765278.1, 469 aa), DD703_RS10655 (WP_015853834.1, 480 aa)
Not found in this genome: Hxk (COG5026), OxdD (COG2140), Pfk2 (COG4809), Fba1 (COG3588), FbaB (COG1830), GpmI (COG0696), ApgM (COG3635)
